# Coenzyme metabolism > tetrapyrrol biosynthesis > 5-aminolevulinic acid formation > glutamyl-tRNA reductase regulation > regulatory factor (GluTRBP)

Organism: Physcomitrium patens
Source: MapMan bin assignment (PLAZA 5.0)

Genes assigned to this bin (1):
- LOC112285121 (glutamyl-tRNA reductase-binding protein, chloroplastic)

Identifier: 7.12.1.3.2
Parent bin: Coenzyme metabolism > tetrapyrrol biosynthesis > 5-aminolevulinic acid formation > glutamyl-tRNA reductase regulation
